Organism: Marchantia polymorpha
Source: MapMan bin assignment (MapMan store resource 538)

Genes assigned to this bin (2):
- mapoly0003s0206
- mapoly0004s0038

MapMan bin: Chromatin organisation > post-translational histone modification > histone methylation > lysine methylation > class-V histone methyltransferase (Suv)
Identifier: 12.3.1.1.6
Parent bin: Chromatin organisation > post-translational histone modification > histone methylation > lysine methylation
